Nitrate reduction (assimilation) in Escherichia coli O127:H6 str. E2348/69

Class: Nitrogen metabolism. Proteins placed by automatic annotation (unreviewed entries).

Other members. Genes: nirB (E2348C_3615, B7UK76)
